L-phenylalanine biosynthesis in Mycobacterium liflandii 128FXT

Class: Amino-acid biosynthesis. Proteins placed by automatic annotation (unreviewed entries).

Sub-pathway: phenylpyruvate from prephenate
Step 1 of 1: prephenate dehydratase (EC 4.2.1.51). Genes: pheA (MULP_05669, L7VF34)
  prephenate + H(+) = 3-phenylpyruvate + CO2 + H2O [RHEA:21648]
